AMP biosynthesis via de novo pathway in Ceratocystis platani

Class: Purine metabolism. Proteins placed by automatic annotation (unreviewed entries).

Sub-pathway: AMP from IMP
Step 1 of 2: adenylosuccinate synthase (EC 6.3.4.4). Genes: CFO_g3365 (A0A0F8B089)
  IMP + L-aspartate + GTP = N(6)-(1,2-dicarboxyethyl)-AMP + GDP + phosphate + 2 H(+) [RHEA:15753]
Step 2 of 2: adenylosuccinate lyase (EC 4.3.2.2). Genes: ADSL (CFO_g1564, A0A0F8CZT0)
  N(6)-(1,2-dicarboxyethyl)-AMP = fumarate + AMP [RHEA:16853]
  (2S)-2-[5-amino-1-(5-phospho-beta-D-ribosyl)imidazole-4-carboxamido]succinate = 5-amino-1-(5-phospho-beta-D-ribosyl)imidazole-4-carboxamide + fumarate [RHEA:23920]
